Organism: Ditibartonella apis. Proteins placed by automatic annotation (unreviewed entries).

Sub-pathway: (R)-lactate from methylglyoxal
Step 2 of 2: hydroxyacylglutathione hydrolase (EC 3.1.2.6). Genes: gloB (PEB0149_018140, A0A1R0FBK2)
  an S-(2-hydroxyacyl)glutathione + H2O = a 2-hydroxy carboxylate + glutathione + H(+) [RHEA:21864]

Pathway: methylglyoxal degradation (secondary metabolite metabolism) in Ditibartonella apis.
